Acetyl-CoA biosynthesis in Klebsiella terrigena

Class: Metabolic intermediate biosynthesis. Proteins placed by automatic annotation (unreviewed entries).

Sub-pathway: acetyl-CoA from acetate
Step 1 of 2: acetate kinase (EC 2.7.2.1). Genes: ackA (NCTC9997_01943, A0A1V2BQY4)
  acetate + ATP = acetyl phosphate + ADP [RHEA:11352]
